Pyrimidine synthesis in Neobacillus jeddahensis DSM 28281
Subsystem of AGORA2 Neobacillus jeddahensis DSM 28281, a genome-scale metabolic model of Neobacillus jeddahensis DSM 28281, version 2.01. It holds 22 reactions and 14 genes.
Reactions are grouped by the subsystem they have in other AGORA2 strains.

- 2 ATP + L-glutamine + H2O + Bicarbonate -> 2 ADP + Carbamoyl phosphate + L-glutamate + 2 H+ + phosphate in the cytoplasm. Carbamoyl-Phosphate Synthase (Glutamine-Hydrolysing) (EC 6.3.5.5), encoded by (FY468_RS10915 or FY468_RS03020) and (FY468_RS10910 or FY468_RS03015).
- L-aspartate + Carbamoyl phosphate -> N-Carbamoyl-L-aspartate + H+ + phosphate in the cytoplasm. aspartate carbamoyltransferase (EC 2.1.3.2), encoded by FY468_RS03030.
- (S)-dihydroorotate + H2O <-> N-Carbamoyl-L-aspartate + H+ in the cytoplasm. Dihydroorotase (EC 3.5.2.3), encoded by FY468_RS03025.
- ATP + L-glutamine + H2O + UTP -> ADP + CTP + L-glutamate + 2 H+ + phosphate in the cytoplasm. CTP Synthase (Glutamine) (EC 6.3.4.2), encoded by FY468_RS05820.
- (S)-dihydroorotate + NAD+ <-> H+ + NADH + Orotate in the cytoplasm. dihydoorotic acid dehydrogenase NAD, encoded by FY468_RS03010 or FY468_RS03005.
- Orotate + 5-Phospho-alpha-D-ribose 1-diphosphate -> Orotidine 5-phosphate + Diphosphate in the cytoplasm. Orotidine-5-phosphate pyrophosphate phosphoribosyltransferase (EC 2.4.2.10), encoded by FY468_RS02995.
- H+ + Orotidine 5-phosphate -> CO2 + UMP in the cytoplasm. Orotidine-5-Phosphate Decarboxylase (EC 4.1.1.23), encoded by FY468_RS03000.
- ATP + Uridine -> ADP + H+ + UMP in the cytoplasm. Uridine Kinase (ATP:Uridine) (EC 2.7.1.213, 2.7.1.48), encoded by FY468_RS03515.
- Cytidine + dCTP -> CMP + dCDP + H+ in the cytoplasm. cytidine kinase (dCTP:Cytidine) (EC 2.7.1.48), encoded by FY468_RS03515 or FY468_RS07620.
- Cytidine + dUTP -> CMP + dUDP + H+ in the cytoplasm. cytidine kinase (dUTP:Cytidine) (EC 2.7.1.48), encoded by FY468_RS03515 or FY468_RS07620.
- Cytidine + dATP -> CMP + dADP + H+ in the cytoplasm. cytidine kinase (dATP:Cytidine) (EC 2.7.1.48), encoded by FY468_RS03515 or FY468_RS07620.
- Cytidine + dGTP -> CMP + dGDP + H+ in the cytoplasm. cytidine kinase (dGTP:Cytidine) (EC 2.7.1.48), encoded by FY468_RS03515 or FY468_RS07620.
- Cytidine + dTTP -> CMP + dTDP + H+ in the cytoplasm. cytidine kinase (dTTP:Cytidine) (EC 2.7.1.48), encoded by FY468_RS03515 or FY468_RS07620.
- GTP + Uridine -> GDP + H+ + UMP in the cytoplasm. uridine kinase (GTP:Uridine) (EC 2.7.1.48), encoded by FY468_RS03515.
- ITP(3-) + Uridine -> H+ + IDP(3-) + UMP in the cytoplasm. uridine kinase (ITP:Uridine) (EC 2.7.1.48), encoded by FY468_RS03515.
- Uridine + UTP -> H+ + UDP + UMP in the cytoplasm. uridine kinase (UTP:Uridine) (EC 2.7.1.48), encoded by FY468_RS03515 or FY468_RS07620.
- dCTP + Uridine -> dCDP + H+ + UMP in the cytoplasm. uridine kinase (dCTP:Uridine) (EC 2.7.1.48), encoded by FY468_RS03515 or FY468_RS07620.
- dUTP + Uridine -> dUDP + H+ + UMP in the cytoplasm. uridine kinase (dUTP:Uridine) (EC 2.7.1.48), encoded by FY468_RS03515 or FY468_RS07620.
- dATP + Uridine -> dADP + H+ + UMP in the cytoplasm. uridine kinase (dATP:Uridine) (EC 2.7.1.48), encoded by FY468_RS03515 or FY468_RS07620.
- dGTP + Uridine -> dGDP + H+ + UMP in the cytoplasm. uridine kinase (dGTP:Uridine) (EC 2.7.1.48), encoded by FY468_RS03515 or FY468_RS07620.
- dTTP + Uridine -> dTDP + H+ + UMP in the cytoplasm. uridine kinase (dTTP:Uridine) (EC 2.7.1.48), encoded by FY468_RS03515 or FY468_RS07620.
- alpha-D-Ribose 5-phosphate + uracil <-> H2O + Pseudouridine 5-phosphate in the cytoplasm. yUMP synthetase (EC 4.2.1.70), encoded by FY468_RS02565.

Genes: FY468_RS03030, FY468_RS10915, FY468_RS03020, FY468_RS10910, FY468_RS03015, FY468_RS05820, FY468_RS03010, FY468_RS03005, FY468_RS03025, FY468_RS03000, FY468_RS02995, FY468_RS03515, FY468_RS07620, FY468_RS02565